Organism: Tannerella forsythia 92A2. Proteins placed by automatic annotation (unreviewed entries).

Sub-pathway: L-arginine from L-ornithine and carbamoyl phosphate
Step 3 of 3: argininosuccinate lyase (EC 4.3.2.1). Genes: argH (BFO_0473, G8UKY2)
  2-(N(omega)-L-arginino)succinate = fumarate + L-arginine [RHEA:24020]

Sub-pathway: N(2)-acetyl-L-ornithine from L-glutamate
Step 2 of 4: acetylglutamate kinase (EC 2.7.2.8). Genes: argB (BFO_2826, G8UNA4)
  N-acetyl-L-glutamate + ATP = N-acetyl-L-glutamyl 5-phosphate + ADP [RHEA:14629]
Step 3 of 4: N-acetyl-gamma-glutamyl-phosphate reductase (EC 1.2.1.38). Genes: argC (BFO_1813, G8UNP2)
  N-acetyl-L-glutamate 5-semialdehyde + phosphate + NADP(+) = N-acetyl-L-glutamyl 5-phosphate + NADPH + H(+) [RHEA:21588]

Not placed at a step:
Member: N-succinylornithine carbamoyltransferase (EC 2.1.3.11). Genes: argF' (BFO_2797, G8UN80)
  N(2)-succinyl-L-ornithine + carbamoyl phosphate = N(2)-succinyl-L-citrulline + phosphate + H(+) [RHEA:25884]
Other members. Genes: BFO_1814 (G8UNP3), argR (BFO_1816, G8UNP5)

Pathway: L-arginine biosynthesis (amino-acid biosynthesis) in Tannerella forsythia 92A2.
